2-deoxy-D-ribose 1-phosphate degradation in Arthrobacter alpinus

Class: Carbohydrate degradation. Proteins placed by automatic annotation (unreviewed entries).

Sub-pathway: D-glyceraldehyde 3-phosphate and acetaldehyde from 2-deoxy-alpha-D-ribose 1-phosphate
Step 2 of 2: deoxyribose-phosphate aldolase (EC 4.1.2.4). Genes: deoC (AOC05_00660, A0A0M3UFF0), deoC (AOC05_00830, A0A0M4QDS9), deoC (AOC05_02975, A0A0M5LX07)
  2-deoxy-D-ribose 5-phosphate = D-glyceraldehyde 3-phosphate + acetaldehyde [RHEA:12821]
